One subsystem of AGORA2 Tessaracoccus massiliensis SIT6, a genome-scale metabolic model of Tessaracoccus massiliensis SIT6, version 2.01: 6 reactions and 7 genes.

reaction | equation | compartment | EC | gene rule | PMID
glutamate racemase | D-Glutamate <=> L-glutamate | cytosol | 5.1.1.3 | BN1186_RS00170 | -
Glutamine Synthetase | ATP + L-glutamate + Ammonium => ADP + L-glutamine + H+ + phosphate | cytosol | 6.3.1.2 | BN1186_RS14515 or BN1186_RS14560 | -
L-Glutamate:NADP+ oxidoreductase (transaminating) | 2 L-glutamate + NADP+ <=> 2-Oxoglutarate + L-glutamine + H+ + NADPH | cytosol | 1.4.1.13 | BN1186_RS11840 and BN1186_RS11835 | -
glutamate dehydrogenase (NADP) | L-glutamate + H2O + NADP+ <=> 2-Oxoglutarate + H+ + NADPH + Ammonium | cytosol | 1.4.1.4 | BN1186_RS11135 | -
1-pyrroline-5-carboxylate dehydrogenase | 1-Pyrroline-5-carboxylate + 2 H2O + NAD+ => L-glutamate + H+ + NADH | cytosol | 1.5.1.12 | BN1186_RS11240 | -
1-pyrroline-5-carboxylate dehydrogenase | L-Glutamate 5-semialdehyde + H2O + NAD+ => L-glutamate + 2 H+ + NADH | cytosol | 1.5.1.12 | BN1186_RS11240 | -

Genes: BN1186_RS14515, BN1186_RS14560, BN1186_RS11135, BN1186_RS11840, BN1186_RS11835, BN1186_RS00170, BN1186_RS11240

Subsystem: Glutamate metabolism